Tricarboxylic acid cycle in Rhodotorula toruloides NP11

Class: Carbohydrate metabolism. Proteins placed by automatic annotation (unreviewed entries).

Sub-pathway: succinate from succinyl-CoA (ligase route)
Step 1 of 1: succinate--CoA ligase (ADP-forming) (EC 6.2.1.5). Genes: RHTO_05264 (M7WM30), RHTO_01205 (M7WVW2)
  succinate + ATP + CoA = succinyl-CoA + ADP + phosphate [RHEA:17661]

Sub-pathway: fumarate from succinate (eukaryal route)
Step 1 of 1: succinate dehydrogenase (EC 1.3.5.1). Genes: RHTO_05714 (M7X560), RHTO_06068 (M7XJJ4)
  a quinone + succinate = fumarate + a quinol [RHEA:40523]
